L-leucine biosynthesis in Legionella drancourtii LLAP12

Class: Amino-acid biosynthesis. Proteins placed by automatic annotation (unreviewed entries).

Sub-pathway: L-leucine from 3-methyl-2-oxobutanoate
Step 4 of 4: branched-chain-amino-acid transaminase (EC 2.6.1.42). Genes: ilvE (LDG_7328, G9EPY7)
  L-isoleucine + 2-oxoglutarate = (S)-3-methyl-2-oxopentanoate + L-glutamate [RHEA:24801]
  L-leucine + 2-oxoglutarate = 4-methyl-2-oxopentanoate + L-glutamate [RHEA:18321]
  L-valine + 2-oxoglutarate = 3-methyl-2-oxobutanoate + L-glutamate [RHEA:24813]
